Organism: Bifidobacterium scardovii. Proteins placed by automatic annotation (unreviewed entries).

Sub-pathway: L-seryl-tRNA(Sec) from L-serine and tRNA(Sec)
Step 1 of 1: serine--tRNA ligase (EC 6.1.1.11). Genes: serS (BSCA_1210, A0A087DK63)
  tRNA(Sec) + L-serine + ATP = L-seryl-tRNA(Sec) + AMP + diphosphate + H(+) [RHEA:42580]
  tRNA(Ser) + L-serine + ATP = L-seryl-tRNA(Ser) + AMP + diphosphate + H(+) [RHEA:12292]

Pathway: selenocysteinyl-tRNA(Sec) biosynthesis (aminoacyl-trna biosynthesis) in Bifidobacterium scardovii.
